Path2Models BMID000000140511: Thiamine metabolism
Organism: Taeniopygia guttata
6 reactions and 3 genes.
The model assigns no subsystems; reactions are grouped by the KEGG pathway of their KEGG reaction, so a group may be only a fragment of its pathway. Arrows are two-way because the pipeline did not curate directions.

1. ATP:thiamine-diphosphate phosphotransferase (MNXR55955_i), EC 2.7.4.15, 2.7.6.2
   Thiamin triphosphate + ADP ⇌ ATP + Thiamine diphosphate  (intracellular)
   Genes: TPK1

2. Thiamin diphosphate phosphohydrolase (MNXR55934_i), EC 3.6.1.15
   H2O + Thiamine diphosphate ⇌ H(+) + thiamine(1+) monophosphate(2-) + phosphate  (intracellular)
   Genes: NTPCR

3. ATP:thiamin-phosphate phosphotransferase (MNXR55959_i), EC 2.7.4.16
   ATP + thiamine(1+) monophosphate(2-) ⇌ ADP + Thiamine diphosphate  (intracellular)
   Genes: NTPCR

4. ATP:thiamine diphosphotransferase (MNXR59170_i), EC 2.7.6.2
   H(+) + AMP + Thiamine diphosphate ⇌ ATP + Thiamine  (intracellular)
   Genes: TPK1

5. Thiamin-triphosphate phosphohydrolase (MNXR55944_i), EC 3.6.1.28
   Thiamin triphosphate + H2O ⇌ H(+) + Thiamine diphosphate + phosphate  (intracellular)
   Genes: TPK1

6. L-cysteine:[ThiI] sulfurtransferase (MNXR48815_i), EC 2.8.1.7
   L-cysteine zwitterion + [Enzyme]-cysteine ⇌ L-alanine zwitterion + [Enzyme]-S-sulfanylcysteine  (intracellular)
   Genes: NFS1

Genes: TPK1, NTPCR, NFS1